Organism: Physcomitrium patens
Source: MapMan bin assignment (PLAZA 5.0)

Genes assigned to this bin (3):
- LOC112284222 (DDT domain-containing protein PTM)
- LOC112286511 (PHD finger protein PERSISTENT TAPETAL CELL 1)
- LOC112292280 (PHD finger protein PERSISTENT TAPETAL CELL 1)

MapMan bin: RNA biosynthesis > transcriptional regulation > transcription factor (PHD)
Identifier: 15.5.29
Parent bin: RNA biosynthesis > transcriptional regulation
